# Propanoate metabolism - Gracilinanus agilis (agile gracile opossum)
KEGG pathway gas00640
Organism: Gracilinanus agilis (agile gracile opossum) (Eukaryotes > Animals > Mammals > Didelphimorphia)
Projected from a reference pathway through KEGG orthologs, so not all of it need apply to this organism.
Class: Metabolism > Carbohydrate metabolism

Propanoyl-CoA metabolism, propanoyl-CoA => succinyl-CoA (module M00741, complete in this genome):
1. Propanoyl-CoA => (S)-Methylmalonyl-CoA. ATP + Propanoyl-CoA + HCO3- <=> ADP + Orthophosphate + (S)-Methylmalonyl-CoA (R01859, EC 6.4.1.3). Catalysed by propionyl-CoA carboxylase alpha subunit: PCCA (123241805); propionyl-CoA carboxylase beta subunit: PCCB (123242325).
2. (S)-Methylmalonyl-CoA <=> (R)-Methylmalonyl-CoA. (R)-Methylmalonyl-CoA <=> (S)-Methylmalonyl-CoA (R02765, EC 5.1.99.1). Catalysed by methylmalonyl-CoA/ethylmalonyl-CoA epimerase: MCEE (123236166).
3. (R)-Methylmalonyl-CoA <=> Succinyl-CoA (R00833, EC 5.4.99.2). Catalysed by methylmalonyl-CoA mutase: MMUT (123246989).

Malonate semialdehyde pathway, propanoyl-CoA => acetyl-CoA (module M00013, partly present):
1. Propanoyl-CoA <=> Propenoyl-CoA. Electron-transferring flavoprotein + Propanoyl-CoA <=> Reduced electron-transferring flavoprotein + Propenoyl-CoA (R04432, EC 1.3.8.1). Catalysed by butyryl-CoA dehydrogenase: ACADS (123245179). Alternatively: Propanoyl-CoA + Oxygen <=> Propenoyl-CoA + Hydrogen peroxide (R12356, EC 1.3.3.6). Catalysed by acyl-CoA oxidase: ACOX1 (123245493), ACOX3 (123252098).
2. Propenoyl-CoA <=> 3-Hydroxypropionyl-CoA. 3-Hydroxypropionyl-CoA <=> Propenoyl-CoA + H2O (R03045, EC 4.2.1.17). Catalysed by enoyl-CoA hydratase: 123231371, ECHS1 (123236474); enoyl-CoA hydratase / 3-hydroxyacyl-CoA dehydrogenase / 3,2-trans-enoyl-CoA isomerase: EHHADH (123244682); enoyl-CoA hydratase / long-chain 3-hydroxyacyl-CoA dehydrogenase: HADHA (123237091).
3. 3-Hydroxypropionyl-CoA => 3-Hydroxypropanoate. 3-Hydroxypropanoate + CoA <=> 3-Hydroxypropionyl-CoA + H2O (R03158, EC 3.1.2.4). Catalysed by 3-hydroxyisobutyryl-CoA hydrolase: HIBCH (123242158).
4. 3-Hydroxypropanoate <=> 3-Oxopropanoate. Reaction R01608. No gene is listed for this step.
5. 3-Oxopropanoate => Acetyl-CoA. 3-Oxopropanoate + CoA + NAD+ <=> Acetyl-CoA + CO2 + NADH + H+ (R00705, EC 1.2.1.18, 1.2.1.27). Catalysed by malonate-semialdehyde dehydrogenase (acetylating) / methylmalonate-semialdehyde dehydrogenase: ALDH6A1 (123237796). Alternatively: 3-Oxopropanoate + CoA + NADP+ <=> Acetyl-CoA + CO2 + NADPH + H+ (R00706, EC 1.2.1.18). Catalysed by malonate-semialdehyde dehydrogenase (acetylating) / methylmalonate-semialdehyde dehydrogenase: ALDH6A1.

Further reactions:
* Propanoyl-CoA <=> Propionyladenylate. Propionyladenylate + CoA <=> AMP + Propanoyl-CoA (R00926, EC 6.2.1.1, 6.2.1.17). Catalysed by acetyl-CoA synthetase: ACSS1 (123236923), ACSS2 (123237445); propionyl-CoA synthetase: ACSS3 (123250146).
* Propionyladenylate <=> Propanoate. ATP + Propanoate <=> Diphosphate + Propionyladenylate (R01354, EC 6.2.1.1, 6.2.1.17). Catalysed by acetyl-CoA synthetase: ACSS1, ACSS2; propionyl-CoA synthetase: ACSS3.
* Thiamin diphosphate + 2-Oxobutanoate => 2-(alpha-Hydroxypropyl)thiamine diphosphate. 2-Oxobutanoate + Thiamin diphosphate <=> 2-(alpha-Hydroxypropyl)thiamine diphosphate + CO2 (R10996, EC 1.2.4.4). Catalysed by 2-oxoisovalerate dehydrogenase E1 component subunit alpha: BCKDHA (123240874); 2-oxoisovalerate dehydrogenase E1 component subunit beta: BCKDHB (123247364).
* 2-(alpha-Hydroxypropyl)thiamine diphosphate + Enzyme N6-(lipoyl)lysine <=> Enzyme N6-(S-propyldihydrolipoyl)lysine + Thiamin diphosphate (R10997, EC 1.2.4.4). Catalysed by 2-oxoisovalerate dehydrogenase E1 component subunit alpha: BCKDHA; 2-oxoisovalerate dehydrogenase E1 component subunit beta: BCKDHB.
* Enzyme N6-(S-propyldihydrolipoyl)lysine => Enzyme N6-(dihydrolipoyl)lysine + Propanoyl-CoA. Propanoyl-CoA + Enzyme N6-(dihydrolipoyl)lysine <=> CoA + Enzyme N6-(S-propyldihydrolipoyl)lysine (R10998, EC 2.3.1.168). Catalysed by 2-oxoisovalerate dehydrogenase E2 component (dihydrolipoyl transacylase): DBT (123243957).
* Enzyme N6-(dihydrolipoyl)lysine => Enzyme N6-(lipoyl)lysine. Enzyme N6-(dihydrolipoyl)lysine + NAD+ <=> Enzyme N6-(lipoyl)lysine + NADH + H+ (R07618, EC 1.8.1.4). Catalysed by dihydrolipoyl dehydrogenase: DLD (123249487).
* beta-Alanine <=> 3-Oxopropanoate. beta-Alanine + 2-Oxoglutarate <=> 3-Oxopropanoate + L-Glutamate (R00908, EC 2.6.1.19). Catalysed by 4-aminobutyrate aminotransferase / (S)-3-amino-2-methylpropionate transaminase: ABAT (123232835).
* Acetyl-CoA => Malonyl-CoA. ATP + Acetyl-CoA + HCO3- <=> ADP + Orthophosphate + Malonyl-CoA (R00742, EC 6.4.1.2). Catalysed by acetyl-CoA carboxylase / biotin carboxylase 2: ACACB (123256906); acetyl-CoA carboxylase / biotin carboxylase 1: ACACA (123244988).
* Malonyl-CoA => Acetyl-CoA. Malonyl-CoA <=> Acetyl-CoA + CO2 (R00233, EC 4.1.1.9). Catalysed by malonyl-CoA decarboxylase: MLYCD (123237036).
* (S)-Methylmalonyl-CoA => Propanoyl-CoA. (S)-Methylmalonyl-CoA <=> Propanoyl-CoA + CO2 (R00923, EC 4.1.1.-). Catalysed by ethylmalonyl-CoA/methylmalonyl-CoA decarboxylase: ECHDC1 (123247882).
* (S)-Methylmalonate semialdehyde => Propanoyl-CoA. (S)-Methylmalonate semialdehyde + CoA + NAD+ <=> Propanoyl-CoA + CO2 + NADH + H+ (R00935, EC 1.2.1.27). Catalysed by malonate-semialdehyde dehydrogenase (acetylating) / methylmalonate-semialdehyde dehydrogenase: ALDH6A1.
* Succinate <=> Succinyl-CoA. GTP + Succinate + CoA <=> GDP + Orthophosphate + Succinyl-CoA (R00432, EC 6.2.1.4). Catalysed by succinyl-CoA synthetase alpha subunit: SUCLG1 (123236672); succinyl-CoA synthetase beta subunit: SUCLA2 (123240548), SUCLG2 (123246992).
* 2-Hydroxybutanoic acid <=> 2-Oxobutanoate. 2-Hydroxybutanoic acid + NAD+ <=> 2-Oxobutanoate + NADH + H+ (R01000, EC 1.1.1.27). Catalysed by L-lactate dehydrogenase: LDHB (123249689), LDHA (123250957), 123251306, 123252056, 123252057.

Modules complete in this genome:
* Propanoyl-CoA metabolism, propanoyl-CoA => succinyl-CoA (M00741)
